Lipoprotein biosynthesis (diacylglyceryl transfer) in Ehrlichia chaffeensis str. Arkansas

Class: Protein modification. Proteins placed by automatic annotation (unreviewed entries).

Member: phosphatidylglycerol--prolipoprotein diacylglyceryl transferase (EC 2.5.1.145). Genes: lgt (ECH_1101, Q2GF98)
  L-cysteinyl-[prolipoprotein] + a 1,2-diacyl-sn-glycero-3-phospho-(1'-sn-glycerol) = an S-1,2-diacyl-sn-glyceryl-L-cysteinyl-[prolipoprotein] + sn-glycerol 1-phosphate + H(+) [RHEA:56712]
